Nutrient uptake > transition metal homeostasis > transport > manganese cation transporter (Mn-CDF)
Physcomitrium patens, MapMan bin assignment (MapMan store resource 542)

Identifier: 25.4.4.4
Parent bin: Nutrient uptake > transition metal homeostasis > transport

Genes assigned to this bin (8):
pp3c16_11060v3.1, pp3c11_14920v3.1, pp3c7_10350v3.1, pp3c11_22440v3.1, pp3c7_10280v3.1, pp3c3_30490v3.1, pp3c2_25950v3.1, pp3c7_10340v3.1
